Organism: Panicum virgatum
Source: PlantRegMap
Method: promoter motif matches that lie in conserved elements or pass the FunTFBS conservation filter

Targets with a functional binding site (FunTFBS) (31):
Pavir.9NG069700, Pavir.2KG011800, Pavir.9KG561200, Pavir.3KG435800, Pavir.1KG348200, Pavir.8KG288600, Pavir.1KG434900, Pavir.7KG077900, Pavir.6NG134500, Pavir.9NG776800, Pavir.6KG302200, Pavir.3KG154600, Pavir.5KG439700, Pavir.2KG383100, Pavir.8NG195600, Pavir.3KG179700, Pavir.3NG048300, Pavir.2NG298100, Pavir.2NG099400, Pavir.9KG563600, Pavir.9NG418000, Pavir.5KG063500, Pavir.7NG431500, Pavir.5KG086300, Pavir.7KG323600,
Pavir.6KG262000, Pavir.9KG488300, Pavir.3NG264500, Pavir.1KG317400, Pavir.5KG453000, Pavir.9NG494900

Targets with a motif in a conserved element (99):
Pavir.1KG177500, Pavir.1KG314300, Pavir.1KG394400, Pavir.1KG540900, Pavir.1KG546100, Pavir.1NG015000, Pavir.1NG075700, Pavir.1NG155100, Pavir.2KG026500, Pavir.2KG188300, Pavir.2KG364500, Pavir.2KG449400, Pavir.2KG467300, Pavir.2KG518100, Pavir.2KG560100, Pavir.2NG032200, Pavir.2NG192300, Pavir.2NG196100, Pavir.2NG292500, Pavir.2NG401200, Pavir.2NG578200, Pavir.2NG621000, Pavir.3KG095800, Pavir.3KG524300, Pavir.3NG023100,
Pavir.3NG076100, Pavir.3NG109900, Pavir.3NG257500, Pavir.3NG279300, Pavir.3NG294100, Pavir.4KG002100, Pavir.4KG153700, Pavir.4KG268900, Pavir.4KG269000, Pavir.4NG052800, Pavir.4NG092200, Pavir.5KG033000, Pavir.5KG033700, Pavir.5KG042300, Pavir.5KG317900, Pavir.5KG455700, Pavir.5KG481000, Pavir.5KG481700, Pavir.5KG574600, Pavir.5KG611900, Pavir.5KG620100, Pavir.5KG651800, Pavir.5NG026400, Pavir.5NG329600, Pavir.5NG449000,
Pavir.5NG495800, Pavir.5NG498400, Pavir.5NG576000, Pavir.5NG608100, Pavir.6KG023500, Pavir.6KG354600, Pavir.6NG019600, Pavir.6NG066200, Pavir.6NG205000, Pavir.6NG346300, Pavir.7NG019600, Pavir.7NG351800, Pavir.8KG082200, Pavir.8KG094500, Pavir.8KG102200, Pavir.8KG108200, Pavir.8KG146300, Pavir.8KG198600, Pavir.8KG287800, Pavir.8KG330700, Pavir.8KG393200, Pavir.8NG097500, Pavir.8NG098600, Pavir.8NG130300, Pavir.8NG256200,
Pavir.8NG292000, Pavir.8NG295100, Pavir.9KG034200, Pavir.9KG052600, Pavir.9KG084000, Pavir.9KG231900, Pavir.9KG299900, Pavir.9NG287000, Pavir.9NG294500, Pavir.9NG520600, Pavir.9NG569600, Pavir.9NG604500, Pavir.9NG617200, Pavir.9NG696200, Pavir.9NG763700, Pavir.9NG787800, Pavir.9NG822200, Pavir.J168400, Pavir.J221200, Pavir.J261100, Pavir.J337600, Pavir.J403200, Pavir.J648100, Pavir.J693500

Regulon: Pavir.9NG196000 targets
